A KEGG organism pathway
Organism: Kaistella haifensis (Prokaryotes > Bacteria > Bacteroidota > Kaistella)
Derived from the reference map by orthology, which does not show that the pathway is active here.

Genes:
EG338_11930: long-chain fatty acid--CoA ligase [K01897; EC 6.2.1.3]
EG338_10705: mevalonate kinase [K00869; EC 2.7.1.36]
EG338_10740: NADP-dependent isocitrate dehydrogenase [K00031; EC 1.1.1.42]
EG338_04510: hydroxymethylglutaryl-CoA lyase [K01640; EC 4.1.3.4]
EG338_05060: catalase [K03781; EC 1.11.1.6]
EG338_10190: catalase [K03781; EC 1.11.1.6]
EG338_03485: superoxide dismutase family protein [K04565; EC 1.15.1.1]
EG338_02620: superoxide dismutase [K04564; EC 1.15.1.1]

Name of this pathway: Peroxisome - Kaistella haifensis
KEGG pathway khi04146
Class: Cellular Processes > Transport and catabolism

Peroxisomes are essential organelles that play a key role in redox signalling and lipid homeostasis. They contribute to many crucial metabolic processes such as fatty acid oxidation, biosynthesis of ether lipids and free radical detoxification. The biogenesis of peroxisomes starts with the early peroxins PEX3, PEX16 and PEX19 and proceeds via several steps. The import of membrane proteins into peroxisomes needs PEX19 for recognition, targeting and insertion via docking at PEX3. Matrix proteins in the cytosol are recognized by peroxisomal targeting signals (PTS) and transported to the docking complex at the peroxisomal membrane. Peroxisomes' deficiencies lead to severe and often fatal inherited peroxisomal disorders (PD). PDs are usually classified in two groups. The first group is disorders of peroxisome biogenesis which include Zellweger syndrome, and the second group is single peroxisomal enzyme deficiencies.
